EMBL GEMs Leptospira borgpetersenii serovar Hardjo bovis str L550, a genome-scale metabolic model of Leptospira borgpetersenii serovar Hardjo bovis str L550: subsystems with one or two reactions
The model file names no subsystems; reactions are grouped by the subsystem or pathway that their identifiers have in BiGG, VMH, KEGG or MetaCyc, so a group may be only a fragment of its pathway.

- (R)-3-Hydroxydodecanoyl-[acyl-carrier protein] + CoA <-> Acyl carrier protein + (R)-3-Hydroxydodecanoyl-CoA in the cytosol. 3 Hydroxyacyl ACPCoA Transacylase, no gene assigned.
- 3-Oxododecanoyl-CoA + H+ + NADPH <-> NADP+ + (R)-3-Hydroxydodecanoyl-CoA in the cytosol. R  Hydroxyacyl CoANADP oxidoreductase, no gene assigned.
Subsystem: PHAs Metabolism

- Succinyl-CoA + 3-Oxoadipate -> 3-Oxoadipyl-CoA + Succinate in the cytosol. 3-oxoadipate CoA-transferase (EC 2.8.3.6), no gene assigned.
Subsystem: Aromatic Compounds Degradation, B Ketoadipate pathway

- CoA + 3-Oxoadipyl-CoA -> Acetyl-CoA + Succinyl-CoA in the cytosol. 3-oxoadipyl-CoA thiolase (EC 2.3.1.174), encoded by WP_011669272.1.
Subsystem: Benzoate degradation

- N-Acetyl-D-glucosamine 6-phosphate <-> N-Acetyl-D-glucosamine 1-phosphate in the cytosol. Phosphoacetylglucosamine mutase (EC 5.4.2.3), no gene assigned.
Subsystem: Aminosugars metabolism

- Crotonoyl-CoA + H+ + NADH -> Butanoyl-CoA + NAD+ in the cytosol. Acyl-CoA dehydrogenase (butanoyl-CoA) (EC 1.3.99.2), encoded by WP_002729082.1 or WP_002757377.1.
- H+ + Trans-Hex-2-enoyl-CoA + NADH -> Hexanoyl-CoA (n-C6:0CoA) + NAD+ in the cytosol. Acyl-CoA dehydrogenase (hexanoyl-CoA) (EC 1.3.1.44), encoded by WP_002757377.1.
Subsystem: Fatty Acid Degradation

- AMP + Inorganic triphosphate <-> ADP + Diphosphate in the cytosol. Adenylate kinase (Inorganic triphosphate) (EC 2.7.4.3), encoded by WP_011669442.1.
- ATP + Ammonium + UTP -> ADP + CTP + 2 H+ + Phosphate in the cytosol. CTP synthase  NH3 (EC 6.3.4.2), encoded by WP_002735692.1.
Subsystem: Nucleotide Metabolism

- DAMP + DATP <-> 2 DADP in the cytosol. Adenylate kinase (d form), encoded by WP_011669442.1.
- ATP + H+ + Sulfate -> Adenosine 5'-phosphosulfate + Diphosphate in the cytosol. Sulfate adenylyltransferase (EC 2.7.7.4), encoded by WP_011669289.1 and WP_011669290.1.
Subsystem: Nucleotides

- 5-amino-1-(5-phospho-D-ribosyl)imidazole + 2 H+ -> 4-Amino-5-hydroxymethyl-2-methylpyrimidine + Glycolaldehyde + Phosphate in the cytosol. 4 amino 5 hydroxymethyl 2 methylpyrimidine synthetase, encoded by WP_011670964.1.
- H2O + Thiamin -> 4-Amino-5-hydroxymethyl-2-methylpyrimidine + 4-Methyl-5-(2-hydroxyethyl)-thiazole + H+ in the cytosol. Thiaminase (EC 3.5.99.2), no gene assigned.
Subsystem: Thiamine metabolism

- 5-amino-1-(5-phospho-D-ribosyl)imidazole + H2O -> 4-Amino-5-hydroxymethyl-2-methylpyrimidine + Glycolaldehyde + 0.5 O2 + Phosphate in the cytosol. 4 amino 5 hydroxymethyl 2 methylpyrimidine synthetase, encoded by WP_011670964.1.
- Dethiobiotin + 2 Sulfur -> Biotin + H+ + Hydrogen sulfide in the cytosol. Biotin synthase (EC 2.8.1.6), encoded by WP_017859797.1.
Subsystem: Coenzymes and prosthetic groups

- 5-amino-1-(5-phospho-D-ribosyl)imidazole + ATP + CO2 + H2O -> 5-amino-1-(5-phospho-D-ribosyl)imidazole-4-carboxylate + ADP + 2 H+ + Phosphate in the cytosol. Phosphoribosylaminoimidazole carboxylase  ATP dependent, encoded by WP_002739378.1 and WP_011670545.1.
Subsystem: Purine metabolism (De novo)

- D-Glyceraldehyde + H+ + NADPH -> Glycerol + NADP+ in the cytosol. Alcohol dehydrogenase  glycerol  NADP (EC 1.1.1.72), encoded by WP_011669931.1.
- D-Glyceraldehyde + H2O + NAD+ -> (R)-Glycerate + 2 H+ + NADH in the cytosol. D-Glyceraldehyde dehydrogenase (EC 1.2.1.3), encoded by WP_011670922.1.
Subsystem: Glycerolipid metabolism

- Adenosine 5'-phosphosulfate + Reduced thioredoxin -> AMP + 2 H+ + Sulfite + Oxidized thioredoxin in the cytosol. Adenosine 5'-phosphosulfate reductase; (EC 1.8.4.10), encoded by WP_011669288.1.
Subsystem: Sulfur metabolism

- Betaine aldehyde + H2O + NADP+ -> Glycine betaine + 2 H+ + NADPH in the cytosol. Betaine-aldehyde dehydrogenase (EC 1.2.1.8), no gene assigned.
- H2O + Choline sulfate -> Choline + H+ + Sulfate in the cytosol. CHOLINE-SULFATASE-RXN (EC 3.1.6.6), encoded by WP_020780445.1.
Subsystem: Alternate Carbon and Nitrogen source, Amines and Polyamines Metabolism

- NAD+ + R R 2 3 Butanediol <-> H+ + NADH + R Acetoin in the cytosol. R R  butanediol dehydrogenase (EC 1.1.1.4), encoded by WP_011669624.1.
- CO2 + H2O <-> H+ + Bicarbonate in the cytosol. HCO3 equilibration reaction (EC 4.2.1.1), encoded by WP_011670843.1 (can also be spontaneous).
Subsystem: Butanoate metabolism

- Choline + NAD+ -> Betaine aldehyde + H+ + NADH in the cytosol. Choline dehydrogenase (EC 1.1.1.1), encoded by WP_020780457.1.
Subsystem: Other Amino Acid Metabolism

- ATP + Deoxyadenosine -> ADP + DAMP + H+ in the cytosol. Deoxyadenosine kinase (EC 2.7.1.76), no gene assigned.
- ATP + Deoxyguanosine -> ADP + DGMP + H+ in the cytosol. Deoxyguanosine kinase (EC 2.7.1.113, 2.7.1.145, 2.7.1.74), no gene assigned.
Subsystem: Purine metabolism

- Dihydroneopterin -> Glycolaldehyde + 2 Amino 4 hydroxy 6 hydroxymethyl 7 8 dihydropteridine in the cytosol. Dihydroneopterin aldolase, encoded by WP_011671004.1.
Subsystem: Folate biosynthesis

- (S)-Dihydroorotate + Menaquinone 6 <-> Orotate + Menaquinol 6 in the cytosol. DHORD3 (EC 1.3.3.1), encoded by WP_020779870.1.
Subsystem: UTP/CTP de novo Synthesis

- H+ + NADH + O2 + 4-Hydroxyphenylacetate -> H2O + NAD+ + 3-4-Dihydroxyphenylacetate in the cytosol. 4 hydroxyphenylacetate 3 monooxygenase nadh (EC 1.14.14.9), encoded by WP_002738770.1.
- O2 + 3-4-Dihydroxyphenylacetate -> H+ + 2-Hydroxy-5-carboxymethylmuconate-Semialdehyde in the cytosol. 3 4 dihydroxyphenylacetate 2 3 dioxygenase (EC 1.13.11.15), encoded by WP_002741074.1.
Subsystem: 4 hydroxyphenylacetate catabolism

- GTP + 3 H2O -> Formate + 2 H+ + Diphosphate + 2 5 Diamino 6 hydroxy 4 5 phosphoribosylamino pyrimidine in the cytosol. GTP cyclohydrolase II, encoded by WP_002723708.1.
- H+ + H2O + 2 5 Diamino 6 hydroxy 4 5 phosphoribosylamino pyrimidine -> 5-Amino-6-(5'-phosphoribosylamino)uracil + Ammonium in the cytosol. Diaminohydroxyphosphoribosylaminopyrimidine deaminase, encoded by WP_011670597.1.
Subsystem: Riboflavin metabolism

- ATP + CoA + Hexadecanoate (n-C16:0) -> AMP + Palmitoyl-CoA (n-C16:0CoA) + Diphosphate in the cytosol. Fatty acid  CoA ligase  hexadecanoate (EC 6.2.1.3), encoded by WP_017859318.1.
Subsystem: Fatty acid activation

- 2 Flavodoxin semi oxidized + NADPH -> 2 Flavodoxin reduced + H+ + NADP+ in the cytosol. Flavodoxin reductase (NADPH), no gene assigned.
Subsystem: Iron uptake and metabolism

- H+ + NADP+ + 2 Reduced ferredoxin <-> NADPH + 2 Oxidized ferredoxin in the cytosol. Ferredoxin---NADP+ reductase (EC 1.18.1.2), no gene assigned.
- H+ + NADPH + 0.5 O2 -> H2O + NADP+ in the cytosol. Mehler reaction (EC 1.6.3.2), encoded by WP_011670546.1.
Subsystem: Photosynthesis

- Alpha-D-Galactose 1-phosphate + H+ + UTP <-> Diphosphate + UDPgalactose in the cytosol. Galactose 1 phosphate uridylyltransferase (EC 2.7.7.64), no gene assigned.
Subsystem: Galactose metabolism

- Glycine + H+ + Lipoylprotein -> CO2 + S Aminomethyldihydrolipoylprotein in the cytosol. Glycine-cleavage complex (EC 1.4.4.2), no gene assigned.
Subsystem: Glycine, serine and threonine metabolism

- 5,6,7,8-Tetrahydrofolate + S Aminomethyldihydrolipoylprotein -> 5,10-Methylenetetrahydrofolate + Ammonium + Dihydrolipolprotein in the cytosol. Glycine cleavage complex (EC 2.1.2.10), encoded by WP_011669376.1 or (WP_002755329.1 and WP_011669376.1).
Subsystem: One carbon pool by folate

- D-Glucarate [extracellular space] + H+ [extracellular space] <-> D-Glucarate [cytosol] + H+ [cytosol]. D-glucarate transport via proton symport, reversible, no gene assigned.
Subsystem: Putative Transporters

- ATP + L-Glutamate + Ammonium -> ADP + L-Glutamine + H+ + Phosphate in the cytosol. Glutamine synthetase (EC 6.3.1.2), encoded by WP_011670493.1.
Subsystem: Glutamate metabolism

- Glycolate + O2 -> Glyoxylate + Hydrogen peroxide in the cytosol. Glycolate oxidase (EC 1.1.3.15), no gene assigned.
- Glyoxylate + H2O + NAD+ -> 2 H+ + NADH + Oxalate in the cytosol. Glyoxylate oxidase, encoded by WP_011670922.1.
Subsystem: Glyoxylate and dicarboxylate metabolism

- Glyoxylate + H+ + NADH -> Glycolate + NAD+ in the cytosol. Glycolate dehydrogenase (NAD) (EC 1.1.1.79), encoded by WP_011670046.1.
Subsystem: Glyoxylate Metabolism

- H2O + (R)-S-Lactoylglutathione -> Reduced glutathione + H+ + D-Lactate in the cytosol. Hydroxyacylglutathione hydrolase (EC 3.1.2.6), encoded by WP_080504623.1.
- Dihydroxyacetone phosphate -> Methylglyoxal + Phosphate in the cytosol. Methylglyoxal synthase (EC 4.2.3.3), encoded by WP_002721507.1 (can also be spontaneous).
Subsystem: Methylglyoxal Metabolism

- (R)-S-Lactoylglutathione <-> Reduced glutathione + Methylglyoxal in the cytosol. Glyoxalase I; Ni-dependent (EC 4.4.1.5), no gene assigned.
Subsystem: Calvin cycle/Pentose phosphate pathway

- 2 Reduced glutathione + Hydrogen peroxide -> Oxidized glutathione + 2 H2O in the cytosol. Glutathione peridoxase (EC 1.11.1.9), encoded by WP_011669201.1 or WP_011669460.1.
Subsystem: Glutathione metabolism

- Hydroxymethylglutaryl CoA -> Acetoacetate + Acetyl-CoA in the cytosol. Hydroxymethylglutaryl-CoA lyase (EC 4.1.3.4), encoded by WP_011671007.1.
- 2-C-methyl-D-erythritol 2,4-cyclodiphosphate + NADPH -> 1-hydroxy-2-methyl-2-(E)-butenyl 4-diphosphate + H2O + NADP+ in the cytosol. 2C-methyl-D-erythritol 2,4 cyclodiphosphate dehydratase, encoded by WP_011670735.1.
Subsystem: Terpenoid backbone biosynthesis

- Isocitrate + NAD+ <-> 2-Oxoglutarate + CO2 + NADH in the cytosol. Isocitrate dehydrogenase (NAD) (EC 1.1.1.41), encoded by WP_011669325.1.
Subsystem: Citrate cycle (TCA cycle)

- LL-2,6-Diaminoheptanedioate + 2-Oxoglutarate -> L-Glutamate + H+ + H2O + 2,3,4,5-Tetrahydrodipicolinate in the cytosol. LL-diaminopimelate aminotransferase (EC 2.6.1.83), encoded by WP_011670739.1.
- N2-Acetyl-L-ornithine + L-Glutamate <-> N-Acetyl-L-glutamate + Ornithine in the cytosol. Ornithine transacetylase (EC 2.3.1.35), encoded by WP_002724367.1 or WP_011669866.1.
Subsystem: Amino Acid Metabolism

- H2O + Maltose -> 2 D-Glucose in the cytosol. Alpha glucosidase (EC 3.2.1.20), encoded by WP_011670543.1.
Subsystem: Starch and sucrose metabolism

- D-Glucose 6-phosphate -> 1D-myo-Inositol 1-phosphate in the cytosol. Myo Inositol 1 phosphate synthase (EC 5.5.1.4), no gene assigned.
Subsystem: Inositol phosphate metabolism

- NAD+ + D-Mannitol -> D-Fructose + H+ + NADH in the cytosol. Mannitol dehydrogenase (fructose) (EC 1.1.1.67), encoded by WP_011669500.1.
- NAD+ + D-Mannitol <-> H+ + D-Mannose + NADH in the cytosol. Mannitol dehydrogenase (EC 1.1.1.255), encoded by WP_011669500.1.
Subsystem: Mannitol Metabolism

- ATP + Deamino-NAD+ + L-Glutamine + H2O -> AMP + L-Glutamate + H+ + NAD+ + Diphosphate in the cytosol. Nicotinate-mononucleotide adenylyltransferase (EC 6.3.5.1), encoded by WP_011669773.1.
- H2O + NMN -> Phosphate + N Ribosylnicotinamide C11H15N2O5 in the cytosol. Nicotinamide ribonucleotide phosphohydrolase (EC 3.1.3.5), encoded by WP_011669537.1.
Subsystem: NAD Metabolism

- H+ + Ammonia <-> Ammonium in the cytosol. Ammomnium proton dissociation, spontaneous (no gene).
Subsystem: Other

- ATP + H2O -> ADP + H+ + Phosphate in the cytosol. Nucleoside-triphosphatase (ATP) (EC 3.6.4.9), encoded by WP_011669479.1 or WP_011670944.1 or WP_011671182.1.
- ATP + H2O -> ADP + H+ + Phosphate in the cytosol. ATP maintenance requirement (EC 3.6.1.15, 3.6.1.3, 3.6.1.5), spontaneous (no gene).
Subsystem: Biomass and maintenance functions

- Nitrate + Reduced thioredoxin -> H2O + Nitrite + Oxidized thioredoxin in the cytosol. NTRARz, encoded by WP_002726250.1.
Subsystem: Nitrite metabolism

- H+ + Pyruvate + Lipoamide -> CO2 + S-Acetyldihydrolipoamide in the cytosol. Pyruvate dehydrogenase (lipoamide) (EC 1.2.4.1), encoded by WP_011669819.1.
- CoA + S-Acetyldihydrolipoamide <-> Acetyl-CoA + Dihydrolipoamide in the cytosol. Pyruvate dehydrogenase (dihydrolipoamide) reversible (EC 2.3.1.12), encoded by WP_002729955.1.
Subsystem: Gluconeogenesis

- H2O + Phosphatidylethanolamine (dihexadecanoyl, n-C16:0) -> 2-Acyl-sn-glycero-3-phosphoethanolamine (n-C16:0) + H+ + Hexadecanoate (n-C16:0) in the cytosol. PLIPA1E160 (EC 3.1.1.32), no gene assigned.
- H2O + Phosphatidylethanolamine (dioctadecanoyl, n-C18:0) -> 2-Acyl-sn-glycero-3-phosphoethanolamine (n-C18:0) + H+ + Octadecanoate (n-C18:0) in the cytosol. PLIPA1E180 (EC 3.1.1.32), no gene assigned.
Subsystem: Fatty Acid Metabolism

- ATP + Bicarbonate + Propanoyl-CoA -> ADP + H+ + (S)-Methylmalonyl-CoA + Phosphate in the cytosol. Propionyl-CoA carboxylase (EC 6.4.1.3), encoded by WP_011670141.1 and WP_011670142.1.
Subsystem: Propanoate metabolism

- ATP + Diphosphate -> ADP + Inorganic triphosphate in the cytosol. Polyphosphate kinase, encoded by WP_011669522.1 or WP_011669641.1.
- ATP + Phosphate -> ADP + Diphosphate in the cytosol. Polyphosphate kinase, encoded by WP_011669522.1.
Subsystem: Respiration

- O2 + Pyridoxine -> Hydrogen peroxide + Pyridoxal in the cytosol. Pyridoxine oxidase (EC 1.4.3.5), encoded by WP_011670589.1.
Subsystem: Vitamin B6 metabolism

- 2 Hydrogen peroxide + Pyridoxamine -> 2 H2O + Ammonium + 0.5 O2 + Pyridoxal in the cytosol. Pyridoxal oxidase (EC 1.4.3.5), encoded by WP_011670589.1.
Subsystem: Pyridoxine Metabolism

- H+ [extracellular space] + D-Sorbitol [extracellular space] -> H+ [cytosol] + D-Sorbitol [cytosol]. D sorbitol transport in via proton symport, no gene assigned.
Subsystem: Secondary transporters

- D-Fructose 6-phosphate + UDPglucose -> H+ + Sucrose 6-phosphate + UDP in the cytosol. Sucrose phosphate synthase (EC 2.4.1.14), no gene assigned.
- H2O + Sucrose 6-phosphate -> Phosphate + Sucrose in the cytosol. Sucrose-phosphate phosphatase (EC 3.1.3.24), encoded by WP_011670295.1.
Subsystem: Glycogen and sucrose metabolism

- 8 H+ + Sulfite + 6 Reduced ferredoxin -> 3 H2O + Hydrogen sulfide + 6 Oxidized ferredoxin in the cytosol. Ferredoxin-sulfite reductase (EC 1.8.7.1), encoded by WP_011669293.1.
Subsystem: Sulfur Cysteine and methionine metabolism

- DTDP-L-rhamnose + NADP+ <-> DTDP-4-dehydro-6-deoxy-L-mannose + H+ + NADPH in the cytosol. DTDP-4-dehydrorhamnose reductase (EC 1.1.1.133), encoded by WP_011669958.1.
Subsystem: Lipopolysaccharide biosynthesis

- Hydrogen peroxide + Reduced thioredoxin -> 2 H2O + Oxidized thioredoxin in the cytosol. Hydrogen peroxide reductase (thioredoxin) (EC 1.11.1.16), encoded by WP_011669460.1 or (WP_002721619.1 and WP_011670673.1) or (WP_011670183.1 and WP_011670673.1).
Subsystem: Cofactor and Prosthetic Group Metabolism

- L-Allo-threonine -> Acetaldehyde + Glycine in the cytosol. L-allo-Threonine Aldolase (EC 4.1.2.5), encoded by WP_002726164.1.
- L-Threonine -> Acetaldehyde + Glycine in the cytosol. Threonine aldolase (EC 4.1.2.5), encoded by WP_002726164.1.
Subsystem: Glycine, serine, alanine, and threonine metabolism

- 2-Oxoglutarate + L-Tryptophan <-> L-Glutamate + Indolepyruvate in the cytosol. Tryptophan transaminase (EC 2.6.1.27), encoded by WP_011669645.1 or WP_011669675.1 or WP_011670501.1.
Subsystem: Tryptophan metabolism

- H2O + UDP-N-acetyl-D-glucosamine -> N-Acetyl-D-mannosamine + H+ + UDP in the cytosol. UDP-N-acetyl-D-glucosamine 2-epimerase (Hydrolysis) (EC 5.1.3.7), encoded by WP_011669960.1.
Subsystem: Aminosugar metabolism